Minicystis-rosea (paromita98/RECONSTRUCTION-OF-GENOME-SCALE-METABOLIC-MODEL): pyruvate fermentation to acetate VIII
Organism: Minicystis rosea
3 reactions and 7 genes.

1. pyruvate:thiamin diphosphate acetaldehydetransferase (decarboxylating), EC 2.2.1.6, 4.1.3.18
   Pyruvate + H+ + TPP -> CO2 + 2-Hydroxyethyl-ThPP  (cytosol)
   Genes: NZ_CP016211_1_260773_261744 and (NZ_CP016211_1_3963416_3965014 or NZ_CP016211_1_9022750_9021158)
   KEGG R00014; MetaNetX MNXR102428

2. Acetaldehyde:NADP+ oxidoreductase, EC 1.2.1.4
   H2O + NADP + Acetaldehyde -> 2 H+ + NADPH + Acetate  (cytosol)
   Genes: NZ_CP016211_1_13020387_13018873 or NZ_CP016211_1_14442872_14441367 or NZ_CP016211_1_6728974_6727532
   KEGG R00711; MetaNetX MNXR95750

3. 6-Oxohexanoate:NADP oxidoreductase, EC 1.2.1.4
   H2O + NADP + 6-Oxohexanoate <-> 2 H+ + NADPH + Adipate  (cytosol)
   Genes: NZ_CP016211_1_13020387_13018873 or NZ_CP016211_1_14442872_14441367 or NZ_CP016211_1_6728941_6727532
   KEGG R05099; MetaNetX MNXR109317

Genes: NZ_CP016211_1_260773_261744, NZ_CP016211_1_3963416_3965014, NZ_CP016211_1_9022750_9021158, NZ_CP016211_1_13020387_13018873, NZ_CP016211_1_14442872_14441367, NZ_CP016211_1_6728974_6727532, NZ_CP016211_1_6728941_6727532